# O-Antigen nucleotide sugar biosynthesis - Microchaete diplosiphon
KEGG pathway mdp00541
Organism: Microchaete diplosiphon (Prokaryotes > Bacteria > Cyanobacteriota > Microchaete)
Derived from the reference map by orthology, which does not show that the pathway is active here.
Only part of this genome's gene assignments is listed here.
Class: Metabolism > Glycan biosynthesis and metabolism

## dTDP-L-Rha biosynthesis, Glc-1P => dTDP-L-Rha (module M00793, complete in this genome)
1) D-Glucose 1-phosphate => dTDP-glucose. dTTP + D-Glucose 1-phosphate <=> Diphosphate + dTDP-glucose (R02328, EC 2.7.7.24). Catalysed by glucose-1-phosphate thymidylyltransferase: rfbA (NIES3275_49910).
2) dTDP-glucose => dTDP-4-oxo-6-deoxy-D-glucose. dTDP-glucose <=> dTDP-4-oxo-6-deoxy-D-glucose + H2O (R06513, EC 4.2.1.46). Catalysed by dTDP-glucose 4,6-dehydratase: NIES3275_49900.
3) dTDP-4-oxo-6-deoxy-D-glucose <=> dTDP-4-dehydro-beta-L-rhamnose (R06514, EC 5.1.3.13). Catalysed by dTDP-4-dehydrorhamnose 3,5-epimerase: NIES3275_43590, NIES3275_43950, NIES3275_49920.
4) dTDP-4-dehydro-beta-L-rhamnose => dTDP-L-rhamnose. dTDP-L-rhamnose + NADP+ <=> dTDP-4-dehydro-beta-L-rhamnose + NADPH + H+ (R02777, EC 1.1.1.133). Catalysed by dTDP-4-dehydrorhamnose reductase: NIES3275_02460, rfbD (NIES3275_49930).

## GDP-D-Rha4N biosynthesis, Fru-6P => GDP-D-Rha4N (module M01006, complete in this genome)
1) D-Fructose 6-phosphate => D-Mannose 6-phosphate. D-Mannose 6-phosphate <=> D-Fructose 6-phosphate (R00772, EC 5.3.1.8). Catalysed by mannose-6-phosphate isomerase: NIES3275_03140, NIES3275_38080.
2) D-Mannose 6-phosphate <=> D-Mannose 1-phosphate (R01818, EC 5.4.2.8). Catalysed by mannose-1-phosphate guanylyltransferase / phosphomannomutase: NIES3275_53380.
3) D-Mannose 1-phosphate <=> GDP-mannose. GTP + D-Mannose 1-phosphate <=> Diphosphate + GDP-mannose (R00885, EC 2.7.7.13). Catalysed by mannose-1-phosphate guanylyltransferase: NIES3275_63880; mannose-1-phosphate guanylyltransferase: NIES3275_67430; mannose-1-phosphate guanylyltransferase / phosphomannomutase: NIES3275_53380.
4) GDP-mannose => GDP-4-dehydro-6-deoxy-D-mannose. GDP-mannose <=> GDP-4-dehydro-6-deoxy-D-mannose + H2O (R00888, EC 4.2.1.47). Catalysed by GDPmannose 4,6-dehydratase: NIES3275_40510, NIES3275_49860, NIES3275_59120.
5) GDP-4-dehydro-6-deoxy-D-mannose => GDP-4-amino-4,6-dideoxy-alpha-D-mannose. GDP-4-amino-4,6-dideoxy-alpha-D-mannose + 2-Oxoglutarate <=> GDP-4-dehydro-6-deoxy-D-mannose + L-Glutamate (R10460, EC 2.6.1.102). Catalysed by perosamine synthetase: NIES3275_05490.

## Further reactions
UDP-glucose => UDP-glucuronate. UDP-glucose + H2O + 2 NAD+ <=> UDP-glucuronate + 2 NADH + 2 H+ (R00286, EC 1.1.1.22). Catalysed by UDPglucose 6-dehydrogenase: NIES3275_60450.
D-Glucose 1-phosphate <=> CDP-glucose. CTP + D-Glucose 1-phosphate <=> Diphosphate + CDP-glucose (R00956, EC 2.7.7.33). Catalysed by glucose-1-phosphate cytidylyltransferase: NIES3275_43530, NIES3275_43930.
CDP-3,6-dideoxy-D-glucose <=> CDP-3,6-dideoxy-D-mannose (R04266, EC 5.1.3.10). Catalysed by CDP-paratose 2-epimerase: NIES3275_40860, NIES3275_40890.
GDP-4-dehydro-6-deoxy-D-mannose => GDP-L-fucose. GDP-L-fucose + NADP+ <=> GDP-4-dehydro-6-deoxy-D-mannose + NADPH + H+ (R05692, EC 1.1.1.271). Catalysed by GDP-L-fucose synthase: NIES3275_49850.
UDP-N-acetyl-alpha-D-glucosamine <=> UDP-N-acetyl-D-mannosamine (R00420, EC 5.1.3.14). Catalysed by UDP-N-acetylglucosamine 2-epimerase (non-hydrolysing): NIES3275_35230.
N-Acetyl-alpha-D-glucosamine 1-phosphate => UDP-N-acetyl-alpha-D-glucosamine. UTP + N-Acetyl-alpha-D-glucosamine 1-phosphate <=> Diphosphate + UDP-N-acetyl-alpha-D-glucosamine (R00416, EC 2.7.7.23). Catalysed by bifunctional UDP-N-acetylglucosamine pyrophosphorylase / glucosamine-1-phosphate N-acetyltransferase: NIES3275_25040.

## Modules complete in this genome
dTDP-L-Rha biosynthesis, Glc-1P => dTDP-L-Rha (M00793)
GDP-L-Fuc biosynthesis, GDP-Man => GDP-L-Fuc (M01016)
GDP-D-Rha4N biosynthesis, Fru-6P => GDP-D-Rha4N (M01006)
